Lipoprotein biosynthesis (diacylglyceryl transfer) in Bombilactobacillus mellis

Class: Protein modification. Proteins placed by automatic annotation (unreviewed entries).

Member: phosphatidylglycerol--prolipoprotein diacylglyceryl transferase (EC 2.5.1.145). Genes: lgt (JG29_11700, A0A0F4KRY3)
  L-cysteinyl-[prolipoprotein] + a 1,2-diacyl-sn-glycero-3-phospho-(1'-sn-glycerol) = an S-1,2-diacyl-sn-glyceryl-L-cysteinyl-[prolipoprotein] + sn-glycerol 1-phosphate + H(+) [RHEA:56712]
